salidroside biosynthesis

Organism: Zea mays CML277
Source: MaizeGDB_E2P2_CML277 E2P2 pathway table (computationally predicted pathway/genome database)

Reaction steps:
1. L-tyrosine + H+ => tyramine + CO2 (EC 4.1.1.28, 4.1.1.25; TYROSINE-DECARBOXYLASE-RXN)
   enzyme: aromatic-L-amino-acid decarboxylase, encoded by Zm00024ab006830, Zm00024ab006850, Zm00024ab049400, Zm00024ab297890
2. tyramine + dioxygen + H2O => (4-hydroxyphenyl)acetaldehyde + ammonium + hydrogen peroxide (EC 1.4.3.4; RXN-5821)
   no enzyme is linked to this step in the database
3. H+ + (4-hydroxyphenyl)acetaldehyde + NADH => 4-tyrosol + NAD+ (EC 1.1.1.1; RXN3O-4113)
   enzyme: alcohol dehydrogenase, encoded by Zm00024ab007160, Zm00024ab007170, Zm00024ab026980, Zm00024ab027000, Zm00024ab057320, Zm00024ab171420, Zm00024ab188810, Zm00024ab263300
4. 4-tyrosol + UDP-α-D-glucose => salidroside + UDP + H+ (RXN-12370)
   no enzyme is linked to this step in the database

Genes (12): Zm00024ab006830, Zm00024ab006850, Zm00024ab049400, Zm00024ab297890, Zm00024ab007160, Zm00024ab007170, Zm00024ab026980, Zm00024ab027000, Zm00024ab057320, Zm00024ab171420, Zm00024ab188810, Zm00024ab263300

Identifier: PWY-6802
Pathway class: Secondary Metabolite Biosynthesis
Evidence in the reference record: computational

Summary (from the reference record of this pathway):
salidroside is an important pharmaceutical compound isolated from Rhodiola species. These species are mainly found in alpine regions of Asia and Scandinavia. salidroside is an adaptogen with medicinal properties such as anti-fatigue, anti-senescence and anti-radiation effects. Natural habitats are limiting for its continuous supply and the cultivation of this plant requires 4-5 years, therefore, alternate ways to produce salidroside have been explored using in vitro studies. salidroside is a phenylethanoid glycoside and is derived from phenylalanine or L-tyrosine. Over expression of PAL gene did not increase salidroside production as shown in this study [PMID 18426479]. salidroside production, using Rhodiola sachalinensis hairy roots induced by Agrobacterium rhizogenes gave promising yields. The optimal concentration of the precursors; tyrosol, phenylalanine and L-tyrosine along with elicitor concentration was established in this study [PMID 17329834]. salidroside is mainly found in the roots. The glycosylation of tyrosol is the final step of the biosynthesis of salidroside, the glycosyltransferases responsible for salidroside biosynthesis have been isolated [PMID 21497865] and [PMID 17333022]. The biosynthesis of tyrosol was worked out latter; its precursor was thought to be tyramine, which is synthesized from L-tyrosine. The isolation and over expression of a tyrosine decarboxylase resulted in the increase in tyrosol and salidroside production, indicating its role in the biosynthesis of salidroside [PMID 21538102]. Further, in this study [PMID 15227984] it has been shown that red light promotes salidroside production but decreases the plant biomass.
